One subsystem of EMBL GEMs Alloscardovia macacae UMA81212, a genome-scale metabolic model of Alloscardovia macacae UMA81212: 51 reactions and 27 genes.
The model file names no subsystems; reactions are grouped by the subsystem or pathway that their identifiers have in BiGG, VMH, KEGG or MetaCyc, so a group may be only a fragment of its pathway.

- 2 D-Alanine + ATP <=> ADP + D-Alanyl-D-alanine + H+ + Phosphate in the cytosol. D-alanine-D-alanine ligase (reversible) (EC 6.3.2.4), encoded by WP_086106141.1 or WP_086106628.1.
- D-Alanyl-D-alanine + ATP + UDP-N-acetylmuramoyl-L-alanyl-D-gamma-glutamyl-meso-2,6-diaminopimelate => ADP + H+ + Phosphate + UDP-N-acetylmuramoyl-L-alanyl-D-glutamyl-meso-2,6-diaminopimeloyl-D-alanyl-D-alanine in the cytosol. UDP-N-acetylmuramoyl-L-alanyl-D-glutamyl-meso-2,6-diaminopimeloyl-D-alanyl-D-alanine synthetase (EC 6.3.2.10), encoded by WP_086105845.1.
- Undecaprenyl phosphate + UDP-N-acetylmuramoyl-L-alanyl-D-glutamyl-meso-2,6-diaminopimeloyl-D-alanyl-D-alanine => Undecaprenyl-diphospho-N-acetylmuramoyl-L-alanyl-D-glutamyl-meso-2,6-diaminopimeloyl-D-alanyl-D-alanine + UMP in the cytosol. Phospho-N-acetylmuramoyl-pentapeptide-transferase (meso-2,6-diaminopimelate) (EC 2.7.8.13), encoded by WP_086105844.1.
- UDP-N-acetyl-D-glucosamine + Undecaprenyl-diphospho-N-acetylmuramoyl-L-alanyl-D-glutamyl-meso-2,6-diaminopimeloyl-D-alanyl-D-alanine => H+ + Undecaprenyl-diphospho-N-acetylmuramoyl-(N-acetylglucosamine)-L-ala-D-glu-meso-2,6-diaminopimeloyl-D-ala-D-ala + UDP in the cytosol. UDP-N-acetylglucosamine-N-acetylmuramyl-(pentapeptide)pyrophosphoryl-undecaprenol N-acetylglucosamine transferase (EC 2.4.1.227), encoded by WP_086105841.1.
- Undecaprenyl-diphospho-N-acetylmuramoyl-(N-acetylglucosamine)-L-ala-D-glu-meso-2,6-diaminopimeloyl-D-ala-D-ala [cytosol] <=> Undecaprenyl-diphospho-N-acetylmuramoyl-(N-acetylglucosamine)-L-ala-D-glu-meso-2,6-diaminopimeloyl-D-ala-D-ala [extracellular space]. PBP substrate translocator, encoded by WP_086105829.1.
- Decanoyl-CoA (n-C10:0CoA) + H2O => Coenzyme A + Decanoate (n-C10:0) + H+ in the cytosol. Fatty-acid-CoA thioesterase (decanoate) (EC 3.1.2.2), encoded by WP_086106974.1.
- Acyl carrier protein + ATP + Decanoate (n-C10:0) => AMP + Decanoyl-ACP (n-C10:0ACP) + Diphosphate in the cytosol. Acyl-[acyl-carrier-protein] synthetase  (n-C10:0) (EC 6.2.1.20), no gene assigned.
- Decanoyl-ACP (n-C10:0ACP) + H+ + Malonyl-[acyl-carrier protein] => 3-Oxododecanoyl-[acyl-carrier protein] + Acyl carrier protein + CO2 in the cytosol. 3-oxoacyl-[acyl-carrier-protein] synthase (n-C12:0) (EC 2.3.1.86), no gene assigned.
- 3-Oxododecanoyl-[acyl-carrier protein] + H+ + Nicotinamide adenine dinucleotide phosphate - reduced <=> (R)-3-Hydroxydodecanoyl-[acyl-carrier protein] + Nicotinamide adenine dinucleotide phosphate in the cytosol. 3-oxoacyl-[acyl-carrier-protein] reductase (n-C12:0) (EC 2.3.1.86), encoded by WP_086106858.1.
- H2O + Palmitoyl-CoA (n-C16:0CoA) => Coenzyme A + H+ + Hexadecanoate (n-C16:0) in the cytosol. Fatty-acid-CoA thioesterase (hexadecanoate) (EC 3.1.2.22), encoded by WP_086106974.1.
- H2O + Hexanoyl-CoA (n-C6:0CoA) => Coenzyme A + H+ + Hexanoate (n-C6:0) in the cytosol. Fatty-acid-CoA thioesterase (hexanoate), encoded by WP_086106974.1.
- H2O + Octanoyl-CoA (n-C8:0CoA) => Coenzyme A + H+ + Octanoate (n-C8:0) in the cytosol. Fatty-acid-CoA thioesterase (octanoate), encoded by WP_086106974.1.
- ATP [cytosol] + Coenzyme A [cytosol] + Dodecanoate (n-C12:0) [periplasm] + H+ [periplasm] => AMP [cytosol] + Dodecanoyl-CoA (n-C12:0CoA) [cytosol] + H+ [cytosol] + Diphosphate [cytosol]. Fatty-acid-CoA ligase (dodecanoate transport via vectoral Co-A coupling), no gene assigned.
- Dodecanoyl-CoA (n-C12:0CoA) + H2O => Coenzyme A + Dodecanoate (n-C12:0) + H+ in the cytosol. Fatty-acid-CoA thioesterase (dodecanoate) (EC 3.1.2.2), encoded by WP_086106974.1.
- ATP [cytosol] + Coenzyme A [cytosol] + H+ [periplasm] + Tetradecanoate (n-C14:0) [periplasm] => AMP [cytosol] + H+ [cytosol] + Diphosphate [cytosol] + Tetradecanoyl-CoA (n-C14:0CoA) [cytosol]. Fatty-acid-CoA ligase (tetradecanoate transport via vectoral Co-A coupling), no gene assigned.
- H2O + Tetradecanoyl-CoA (n-C14:0CoA) => Coenzyme A + H+ + Tetradecanoate (n-C14:0) in the cytosol. Fatty-acid-CoA thioesterase (tetradecanoate) (EC 3.1.2.2), encoded by WP_086106974.1.
- ATP [cytosol] + Coenzyme A [cytosol] + H+ [periplasm] + Tetradecenoate (n-C14:1) [periplasm] => AMP [cytosol] + H+ [cytosol] + Diphosphate [cytosol] + Tetradecenoyl-CoA (n-C14:1CoA) [cytosol]. Fatty-acid-CoA ligase (tetradecenoate transport via vectoral Co-A coupling), no gene assigned.
- H2O + Tetradecenoyl-CoA (n-C14:1CoA) => Coenzyme A + H+ + Tetradecenoate (n-C14:1) in the cytosol. Fatty-acid-CoA thioesterase (tetradecenoate), encoded by WP_086106974.1.
- ATP [cytosol] + Coenzyme A [cytosol] + H+ [periplasm] + Hexadecenoate (n-C16:1) [periplasm] => AMP [cytosol] + H+ [cytosol] + Hexadecenoyl-CoA (n-C16:1CoA) [cytosol] + Diphosphate [cytosol]. Fatty-acid-CoA ligase (hexadecenoate transport via vectoral Co-A coupling), no gene assigned.
- H2O + Hexadecenoyl-CoA (n-C16:1CoA) => Coenzyme A + H+ + Hexadecenoate (n-C16:1) in the cytosol. Fatty-acid-CoA thioesterase (hexadecenoate), encoded by WP_086106974.1.
- ATP [cytosol] + Coenzyme A [cytosol] + H+ [periplasm] + Octadecanoate (n-C18:0) [periplasm] => AMP [cytosol] + H+ [cytosol] + Diphosphate [cytosol] + Stearoyl-CoA (n-C18:0CoA) [cytosol]. Fatty-acid-CoA ligase (octadecanoate transport via vectoral Co-A coupling), no gene assigned.
- H2O + Stearoyl-CoA (n-C18:0CoA) => Coenzyme A + H+ + Octadecanoate (n-C18:0) in the cytosol. Fatty-acid-CoA thioesterase (octadecanoate) (EC 3.1.2.2), encoded by WP_086106974.1.
- ATP [cytosol] + Coenzyme A [cytosol] + H+ [periplasm] + Octadecenoate (n-C18:1) [periplasm] => AMP [cytosol] + H+ [cytosol] + Octadecenoyl-CoA (n-C18:1CoA) [cytosol] + Diphosphate [cytosol]. Fatty-acid-CoA ligase (octadecenoate transport via vectoral Co-A coupling), no gene assigned.
- H2O + Octadecenoyl-CoA (n-C18:1CoA) => Coenzyme A + H+ + Octadecenoate (n-C18:1) in the cytosol. Fatty-acid-CoA thioesterase (octadecenoate), encoded by WP_086106974.1.
- Acetyl-CoA + D-Glucosamine 1-phosphate => N-Acetyl-D-glucosamine 1-phosphate + Coenzyme A + H+ in the cytosol. Glucosamine-1-phosphate N-acetyltransferase (EC 2.3.1.157), encoded by WP_086106953.1.
- N-Acetyl-D-glucosamine 1-phosphate + H+ + UTP => Diphosphate + UDP-N-acetyl-D-glucosamine in the cytosol. UDP-N-acetylglucosamine diphosphorylase (EC 2.7.7.23), encoded by WP_086106953.1.
- Phosphoenolpyruvate + UDP-N-acetyl-D-glucosamine => Phosphate + UDP-N-acetyl-3-O-(1-carboxyvinyl)-D-glucosamine in the cytosol. UDP-N-acetylglucosamine 1-carboxyvinyltransferase (EC 2.5.1.7), encoded by WP_086106144.1.
- H+ + Nicotinamide adenine dinucleotide phosphate - reduced + UDP-N-acetyl-3-O-(1-carboxyvinyl)-D-glucosamine => Nicotinamide adenine dinucleotide phosphate + UDP-N-acetylmuramate in the cytosol. UDP-N-acetylenolpyruvoylglucosamine reductase (EC 1.3.1.98), encoded by WP_086106587.1.
- L-Alanine + ATP + UDP-N-acetylmuramate => ADP + H+ + Phosphate + UDP-N-acetylmuramoyl-L-alanine in the cytosol. UDP-N-acetylmuramoyl-L-alanine synthetase (EC 6.3.2.8), encoded by WP_086105840.1.
- ATP + D-Glutamate + UDP-N-acetylmuramoyl-L-alanine => ADP + H+ + Phosphate + UDP-N-acetylmuramoyl-L-alanyl-D-glutamate in the cytosol. UDP-N-acetylmuramoyl-L-alanyl-D-glutamate synthetase (EC 6.3.2.9), encoded by WP_086105843.1.
- Meso-2,6-Diaminoheptanedioate + ATP + UDP-N-acetylmuramoyl-L-alanyl-D-glutamate => ADP + H+ + Phosphate + UDP-N-acetylmuramoyl-L-alanyl-D-gamma-glutamyl-meso-2,6-diaminopimelate in the cytosol. UDP-N-acetylmuramoyl-L-alanyl-D-glutamyl-meso-2,6-diaminopimelate synthetase (EC 6.3.2.13), encoded by WP_086106880.1 or WP_086106917.1.
- CTP + D-Glucose 1-phosphate + H+ <=> Diphosphate + CDP-glucose in the cytosol. Alpha-D-glucose cytidylyltransferase (EC 2.7.7.33), no gene assigned.
- CDP-glucose => H2O + CDP-4-dehydro-6-deoxy-D-glucose in the cytosol. CDP glucose 4 6 dehydratase (EC 4.2.1.45), no gene assigned.
- H+ + Nicotinamide adenine dinucleotide - reduced + CDP-4-dehydro-6-deoxy-D-glucose => H2O + Nicotinamide adenine dinucleotide + CDP-4-dehydro-3-6-dideoxy-D-glucose in the cytosol. CDP 4 dehydro 6 deoxyglucose reductase, no gene assigned.
- H+ + Nicotinamide adenine dinucleotide - reduced + CDP-4-dehydro-3-6-dideoxy-D-glucose => Nicotinamide adenine dinucleotide + CDP-abequose in the cytosol. CDP abequose synthase, no gene assigned.
- CDP-abequose + Undecaprenyl diphosphate galactose-rhamnose-mannose => CDP + H+ + Undecaprenyl diphosphate galactose-rhamnose-mannose-abequose in the cytosol. Abequosyl transferase, no gene assigned.
- Acetyl-CoA + Undecaprenyl diphosphate galactose-rhamnose-mannose-abequose => Coenzyme A + Undecaprenyl diphosphate galactose-rhamnose-mannose-abequose-acetyl in the cytosol. O-antigen Acetyl-Transferase, no gene assigned.
- DTTP + D-Glucose 1-phosphate + H+ => DTDPglucose + Diphosphate in the cytosol. Glucose-1-phosphate thymidylyltransferase (EC 2.7.7.24), encoded by WP_086106359.1 or WP_086106362.1.
- DTDPglucose => DTDP-4-dehydro-6-deoxy-D-glucose + H2O in the cytosol. DTDPglucose 4,6-dehydratase (EC 4.2.1.46), encoded by WP_086106360.1 or WP_086106391.1.
- DTDP-4-dehydro-6-deoxy-D-glucose => DTDP-4-dehydro-6-deoxy-L-mannose in the cytosol. DTDP-4-dehydrorhamnose 3,5-epimerase (EC 5.1.3.13), no gene assigned.
- DTDP-4-dehydro-6-deoxy-L-mannose + H+ + Nicotinamide adenine dinucleotide phosphate - reduced => DTDP-L-rhamnose + Nicotinamide adenine dinucleotide phosphate in the cytosol. DTDP-4-dehydrorhamnose reductase (EC 1.1.1.133), encoded by WP_086106361.1.
- DTDP-L-rhamnose + Undecaprenyl diphosphate galactose => DTDP + H+ + Undecaprenyl diphosphate galactose-rhamnose in the cytosol. Rhamnosyl transferase, no gene assigned.
- GDP-D-mannose + Undecaprenyl diphosphate galactose-rhamnose => GDP + H+ + Undecaprenyl diphosphate galactose-rhamnose-mannose in the cytosol. Mannosyl transferase, no gene assigned.
- D-Glucose 1-phosphate + H+ + UTP => Diphosphate + UDPglucose in the cytosol. UTP-glucose-1-phosphate uridylyltransferase (irreversible) (EC 2.7.7.9), encoded by WP_086106365.1.
- D-Fructose 6-phosphate + L-Glutamine => D-Glucosamine 6-phosphate + L-Glutamate in the cytosol. Glutamine-fructose-6-phosphate transaminase (EC 2.6.1.16), encoded by WP_086106428.1.
- D-Glucosamine 1-phosphate <=> D-Glucosamine 6-phosphate in the cytosol. Phosphoglucosamine mutase (EC 5.4.2.10), encoded by WP_086106236.1 or WP_086107165.1.
- D-Glutamate <=> L-Glutamate in the cytosol. Glutamate racemase (EC 5.1.1.3), encoded by WP_086106937.1.
- GDP + H+ + D-Mannose 1-phosphate => GDP-D-mannose + Phosphate in the cytosol. Mannose-1-phosphate guanylyltransferase (GDP) (EC 2.7.7.22), no gene assigned.
- H2O + 1D-myo-Inositol 1-phosphate => Myo-Inositol + Phosphate in the cytosol. Myo-inositol 1-phosphatase (EC 3.1.3.25), encoded by WP_086106012.1 or WP_086106996.1.
- H2O + Undecaprenyl diphosphate => H+ + Phosphate + Undecaprenyl phosphate in the cytosol. Undecaprenyl-diphosphatase, no gene assigned.
- 2 H+ + Undecaprenyl phosphate + UDPgalactose => UMP + Undecaprenyl diphosphate galactose in the cytosol. Undecaprenol-phosphate galactosephosphotransferase, no gene assigned.

Genes: WP_086106858.1, WP_086106141.1, WP_086106628.1, WP_086106974.1, WP_086106953.1, WP_086106359.1, WP_086106362.1, WP_086106365.1, WP_086106428.1, WP_086106937.1, WP_086106012.1, WP_086106996.1, WP_086105844.1, WP_086106236.1, WP_086107165.1, WP_086106361.1, WP_086106360.1, WP_086106391.1, WP_086106880.1, WP_086106917.1, WP_086105829.1, WP_086106144.1, WP_086105841.1, WP_086105843.1, WP_086105840.1, WP_086106587.1, WP_086105845.1

Subsystem: Cell Envelope Biosynthesis